# Amino sugar and nucleotide sugar metabolism - Corynebacterium atrinae
KEGG pathway catr00520
Organism: Corynebacterium atrinae (Prokaryotes > Bacteria > Actinomycetota > Corynebacterium)
Genes are placed on KEGG's reference pathway by orthology. The organism may not use every step.
Class: Metabolism > Glycan biosynthesis and metabolism

UDP-MurNAc biosynthesis, Fru-6P => UDP-MurNAc (module M00995, complete in this genome):
(1) D-Fructose 6-phosphate => D-Glucosamine 6-phosphate. L-Glutamine + D-Fructose 6-phosphate <=> L-Glutamate + D-Glucosamine 6-phosphate (R00768, EC 2.6.1.16). Catalysed by glutamine---fructose-6-phosphate transaminase (isomerizing): glmS (CATRI_02315).
(2) D-Glucosamine 6-phosphate <=> alpha-D-Glucosamine 1-phosphate. alpha-D-Glucosamine 1-phosphate <=> D-Glucosamine 6-phosphate (R02060, EC 5.4.2.10). Catalysed by phosphoglucosamine mutase: glmM (CATRI_02290).
(3) alpha-D-Glucosamine 1-phosphate => N-Acetyl-alpha-D-glucosamine 1-phosphate. Acetyl-CoA + alpha-D-Glucosamine 1-phosphate <=> CoA + N-Acetyl-alpha-D-glucosamine 1-phosphate (R05332, EC 2.3.1.157). Catalysed by bifunctional UDP-N-acetylglucosamine pyrophosphorylase / glucosamine-1-phosphate N-acetyltransferase: glmU (CATRI_03985).
(4) N-Acetyl-alpha-D-glucosamine 1-phosphate => UDP-N-acetyl-alpha-D-glucosamine. UTP + N-Acetyl-alpha-D-glucosamine 1-phosphate <=> Diphosphate + UDP-N-acetyl-alpha-D-glucosamine (R00416, EC 2.7.7.23). Catalysed by bifunctional UDP-N-acetylglucosamine pyrophosphorylase / glucosamine-1-phosphate N-acetyltransferase: glmU.
(5) UDP-N-acetyl-alpha-D-glucosamine => UDP-N-acetyl-3-(1-carboxyvinyl)-D-glucosamine. Phosphoenolpyruvate + UDP-N-acetyl-alpha-D-glucosamine <=> UDP-N-acetyl-3-(1-carboxyvinyl)-D-glucosamine + Orthophosphate (R00660, EC 2.5.1.7). Catalysed by UDP-N-acetylglucosamine 1-carboxyvinyltransferase: murA (CATRI_10945).
(6) UDP-N-acetyl-3-(1-carboxyvinyl)-D-glucosamine => UDP-N-acetylmuramate. UDP-N-acetylmuramate + NAD+ <=> UDP-N-acetyl-3-(1-carboxyvinyl)-D-glucosamine + NADH + H+ (R03191, EC 1.3.1.98). Catalysed by UDP-N-acetylmuramate dehydrogenase: murB (CATRI_01490). Alternatively: UDP-N-acetylmuramate + NADP+ <=> UDP-N-acetyl-3-(1-carboxyvinyl)-D-glucosamine + NADPH + H+ (R03192, EC 1.3.1.98). Catalysed by UDP-N-acetylmuramate dehydrogenase: murB.

UDP-Glc biosynthesis, Glc => UDP-Glc (module M00549, complete in this genome):
(1) alpha-D-Glucose => alpha-D-Glucose 6-phosphate. ATP + alpha-D-Glucose <=> ADP + alpha-D-Glucose 6-phosphate (R01786, EC 2.7.1.2). Catalysed by glucokinase: glkA1 (CATRI_08815), glkA2 (CATRI_11355). Alternatively: Polyphosphate + alpha-D-Glucose <=> Polyphosphate + alpha-D-Glucose 6-phosphate (R02189, EC 2.7.1.63). Catalysed by polyphosphate glucokinase: ppgK (CATRI_07535).
(2) alpha-D-Glucose 6-phosphate <=> D-Glucose 1-phosphate. D-Glucose 1-phosphate <=> alpha-D-Glucose 6-phosphate (R00959, EC 5.4.2.2). Catalysed by phosphoglucomutase: pgm (CATRI_10895).
(3) D-Glucose 1-phosphate <=> UDP-glucose. UTP + D-Glucose 1-phosphate <=> Diphosphate + UDP-glucose (R00289, EC 2.7.7.9). Catalysed by UTP--glucose-1-phosphate uridylyltransferase: gtaB (CATRI_03645).

GDP-Man biosynthesis, Fru-6P => GDP-Man (module M01000, complete in this genome):
(1) D-Fructose 6-phosphate <=> D-Mannose 6-phosphate. D-Mannose 6-phosphate <=> D-Fructose 6-phosphate (R00772, EC 5.3.1.8). Catalysed by mannose-6-phosphate isomerase: manA (CATRI_02955).
(2) D-Mannose 6-phosphate <=> D-Mannose 1-phosphate (R01818, EC 5.4.2.8). Catalysed by phosphomannomutase: algC (CATRI_02945), CATRI_08285.
(3) D-Mannose 1-phosphate <=> GDP-mannose. GTP + D-Mannose 1-phosphate <=> Diphosphate + GDP-mannose (R00885, EC 2.7.7.13). Catalysed by mannose-1-phosphate guanylyltransferase: hddC (CATRI_02925).

UDP-Galf biosynthesis, UDP-Glc => UDP-Galf (module M01004, complete in this genome):
(1) UDP-glucose <=> UDP-alpha-D-galactose (R00291, EC 5.1.3.2). Catalysed by UDP-glucose 4-epimerase: CATRI_01360, galE (CATRI_07590).
(2) UDP-alpha-D-galactose <=> UDP-alpha-D-galactofuranose (R00505, EC 5.4.99.9). Catalysed by UDP-galactopyranose mutase: glf (CATRI_12490).

Further reactions:
UDP-glucose => UDP-glucuronate. UDP-glucose + H2O + 2 NAD+ <=> UDP-glucuronate + 2 NADH + 2 H+ (R00286, EC 1.1.1.22). Catalysed by UDPglucose 6-dehydrogenase: tuaD (CATRI_12255).
alpha-D-Galactose => alpha-D-Galactose 1-phosphate. ATP + alpha-D-Galactose <=> ADP + alpha-D-Galactose 1-phosphate (R01092, EC 2.7.1.6). Catalysed by galactokinase: galK (CATRI_09075).
D-Glucosamine 6-phosphate => D-Fructose 6-phosphate. D-Glucosamine 6-phosphate + H2O <=> D-Fructose 6-phosphate + Ammonia (R00765, EC 3.5.99.6). Catalysed by glucosamine-6-phosphate deaminase: nagB (CATRI_11340).
N-Acetyl-D-mannosamine 6-phosphate <=> N-Acetyl-D-glucosamine 6-phosphate. N-Acetyl-D-glucosamine 6-phosphate <=> N-Acetyl-D-mannosamine 6-phosphate (R02087, EC 5.1.3.9). Catalysed by N-acylglucosamine-6-phosphate 2-epimerase: nanE (CATRI_11360).
N-Acetyl-D-glucosamine 6-phosphate => D-Glucosamine 6-phosphate. N-Acetyl-D-glucosamine 6-phosphate + H2O <=> D-Glucosamine 6-phosphate + Acetate (R02059, EC 3.5.1.25). Catalysed by N-acetylglucosamine-6-phosphate deacetylase: nagA (CATRI_11345).
N-Acetyl-D-glucosamine => N-Acetyl-D-glucosamine 6-phosphate. Protein N(pi)-phospho-L-histidine + N-Acetyl-D-glucosamine <=> Protein histidine + N-Acetyl-D-glucosamine 6-phosphate (R05199, EC 2.7.1.193). Catalysed by sugar PTS system EIIA component: crr1 (CATRI_05335), crr2 (CATRI_05345), crr3 (CATRI_11400); N-acetylglucosamine PTS system EIICBA or EIICB component: ptsG (CATRI_11405).
Chitobiose => N-Acetyl-D-glucosamine. Chitobiose + H2O <=> 2 N-Acetyl-D-glucosamine (R00022, EC 3.2.1.52). Catalysed by beta-N-acetylhexosaminidase: ybbD (CATRI_12300).
N-Acetylmuramate => N-Acetylmuramic acid 6-phosphate. N-Acetylmuramate + Protein N(pi)-phospho-L-histidine <=> N-Acetylmuramic acid 6-phosphate + Protein histidine (R08559, EC 2.7.1.192). Catalysed by sugar PTS system EIIA component: crr1, crr2, crr3.
alpha-D-Glucose 6-phosphate <=> beta-D-Fructose 6-phosphate (R02740, EC 5.3.1.9). Catalysed by glucose-6-phosphate isomerase: pgi (CATRI_03490).
alpha-D-Glucose 6-phosphate <=> D-Fructose 6-phosphate (R13199, EC 5.3.1.9). Catalysed by glucose-6-phosphate isomerase: pgi.
D-Glucose 1-phosphate <=> ADP-glucose. ATP + D-Glucose 1-phosphate <=> Diphosphate + ADP-glucose (R00948, EC 2.7.7.27). Catalysed by glucose-1-phosphate adenylyltransferase: glgC (CATRI_04815).
D-Glucose 1-phosphate => dTDP-glucose. dTTP + D-Glucose 1-phosphate <=> Diphosphate + dTDP-glucose (R02328, EC 2.7.7.24). Catalysed by glucose-1-phosphate thymidylyltransferase: rmlA1 (CATRI_01380).
UDP-L-arabinose <=> UDP-L-arabinofuranose (R09009, EC 5.4.99.9). Catalysed by UDP-galactopyranose mutase: glf.
D-Glucose => alpha-D-Glucose 6-phosphate. Protein N(pi)-phospho-L-histidine + D-Glucose <=> Protein histidine + alpha-D-Glucose 6-phosphate (R02738, EC 2.7.1.199). Catalysed by sugar PTS system EIIA component: crr1, crr2, crr3; glucose PTS system EIICB or EIICBA component: malX (CATRI_05330).

Modules complete in this genome:
UDP-Glc biosynthesis, Glc => UDP-Glc (M00549)
UDP-GlcNAc biosynthesis, prokaryotes, Fru-6P => UDP-GlcNAc (M00909)
UDP-MurNAc biosynthesis, Fru-6P => UDP-MurNAc (M00995)
UDP-Galf biosynthesis, UDP-Glc => UDP-Galf (M01004)
GDP-Man biosynthesis, Fru-6P => GDP-Man (M01000)
